Organism: Vaccinium macrocarpon
Source: MapMan bin assignment (PLAZA 5.0)

Genes assigned to this bin (2):
- vmacro03395
- vmacro03441

MapMan bin: RNA processing > pre-mRNA splicing > U2-type-intron-specific major spliceosome > U2 small nuclear ribonucleoprotein particle (snRNP) > pre-mRNA splicing factor (SFPS/DRT111)
Identifier: 16.2.1.2.8
Parent bin: RNA processing > pre-mRNA splicing > U2-type-intron-specific major spliceosome > U2 small nuclear ribonucleoprotein particle (snRNP)
